Mycoplasmatota bacterium zrk1

Carbohydrate-active enzymes of this genome, by CAZy family (locus or protein name [GenBank protein]).
Taxonomy ID: 3074432
Lineage: cellular organisms; Bacteria; Bacillati; Mycoplasmatota; unclassified Mycoplasmatota
Glycoside Hydrolases (GH) in 6 proteins; GlycosylTransferases (GT) in 6 proteins; Carbohydrate Esterases (CE) in 4 proteins; Carbohydrate-Binding Modules (CBM) in 5 proteins

GH13 (2): RI065_02440 [XMB67399.1]; RI065_07145 [XMB68094.1]
GH66 (2): RI065_07130 [XMB66074.1]; RI065_07135 [XMB66075.1]
GH105 (1): RI065_06035 [XMB65864.1]
GT2 (1): RI065_11425 [XMB66881.1]
GT4 (1): RI065_11460 [XMB66888.1]
GT28 (1): RI065_07735 [XMB66185.1]
GT51 (2): RI065_03405 [XMB67584.1]; RI065_08770 [XMB66385.1]
GT119 (1): RI065_07730 (FtsW) [XMB66184.1]
CE4 (2): RI065_08780 [XMB66387.1]; RI065_11270 [XMB66850.1]
CE4+CE4 (1): RI065_02980 [XMB67503.1]
CE9 (1): RI065_06735 (NagA) [XMB65997.1]
CBM50 (1): RI065_07700 [XMB66179.1]
CBM50+CBM50 (2): RI065_11065 [XMB66810.1]; RI065_08100 [XMB68102.1]
CBM50+CBM50+CBM50+CBM50 (1): RI065_05620 (SpoiiD) [XMB67994.1]
CBM50+CBM50+GH18 (1): RI065_07215 [XMB66088.1]